Membrane Lipid Metabolism in Algoriphagus ornithinivorans DSM 15282
Subsystem of EMBL GEMs Algoriphagus ornithinivorans DSM 15282, a genome-scale metabolic model of Algoriphagus ornithinivorans DSM 15282. It holds 41 reactions and 13 genes.
The model file names no subsystems; reactions are grouped by the subsystem or pathway that their identifiers have in BiGG, VMH, KEGG or MetaCyc, so a group may be only a fragment of its pathway.

1. Acetyl-CoA C-acyltransferase (decanoyl-CoA) (r), EC 2.3.1.9
   3-Oxododecanoyl-CoA + CoA → Acetyl-CoA + Decanoyl-CoA (n-C10:0CoA)  (cytosol)

2. Acetyl-CoA C-acetyltransferase, EC 2.3.1.9
   2 Acetyl-CoA ⇌ Acetoacetyl-CoA + CoA  (cytosol)
   Genes: BM073_RS03045

3. 3-hydroxyacyl-CoA dehydrogenase (acetoacetyl-CoA), EC 1.1.1.35
   Acetoacetyl-CoA + H+ + NADH ⇌ (S)-3-Hydroxybutanoyl-CoA + NAD+  (cytosol)
   Genes: BM073_RS10665 or BM073_RS10795

4. 3-hydroxyacyl-CoA dehydratase (3-hydroxybutanoyl-CoA), EC 4.2.1.55
   (S)-3-Hydroxybutanoyl-CoA ⇌ Crotonoyl-CoA + H2O  (cytosol)
   Genes: BM073_RS02095

5. Acyl-CoA dehydrogenase (butanoyl-CoA), EC 1.3.99.3
   Butanoyl-CoA + FAD ⇌ Crotonoyl-CoA + FADH2  (cytosol)
   Genes: BM073_RS02605 or BM073_RS08440

6. Acetyl-CoA C-acyltransferase (butanoyl-CoA) (r), EC 2.3.1.9
   Acetyl-CoA + Butanoyl-CoA ⇌ 3-Oxohexanoyl-CoA + CoA  (cytosol)
   Genes: BM073_RS08895

7. 3-hydroxyacyl-CoA dehydrogenase (3-oxohexanoyl-CoA), EC 1.1.1.35
   3-Oxohexanoyl-CoA + H+ + NADH ⇌ (S)-3-Hydroxyhexanoyl-CoA + NAD+  (cytosol)
   Genes: BM073_RS08905 or BM073_RS10665 or BM073_RS10795

8. 3-hydroxyacyl-CoA dehydratase (3-hydroxyhexanoyl-CoA), EC 4.2.1.74
   (S)-3-Hydroxyhexanoyl-CoA ⇌ H2O + Trans-Hex-2-enoyl-CoA  (cytosol)
   Genes: BM073_RS02095

9. Acyl-CoA dehydrogenase (hexanoyl-CoA), EC 1.3.99.3
   FAD + Hexanoyl-CoA (n-C6:0CoA) ⇌ FADH2 + Trans-Hex-2-enoyl-CoA  (cytosol)
   Genes: BM073_RS02605 or BM073_RS08440

10. Acetyl-CoA C-acyltransferase (hexanoyl-CoA) (r), EC 2.3.1.9
   Acetyl-CoA + Hexanoyl-CoA (n-C6:0CoA) ⇌ 3-Oxooctanoyl-CoA + CoA  (cytosol)
   Genes: BM073_RS08895

11. 3-hydroxyacyl-CoA dehydrogenase (3-oxooctanoyl-CoA), EC 1.1.1.35
   3-Oxooctanoyl-CoA + H+ + NADH ⇌ (S)-3-Hydroxyoctanoyl-CoA + NAD+  (cytosol)
   Genes: BM073_RS08905 or BM073_RS10665 or BM073_RS10795

12. 3-hydroxyacyl-CoA dehydratase (3-hydroxyoctanoyl-CoA), EC 4.2.1.74
   (S)-3-Hydroxyoctanoyl-CoA ⇌ H2O + Trans-Oct-2-enoyl-CoA  (cytosol)
   Genes: BM073_RS02095

13. Acyl-CoA dehydrogenase (octanoyl-CoA), EC 1.3.99.3
   FAD + Octanoyl-CoA (n-C8:0CoA) ⇌ FADH2 + Trans-Oct-2-enoyl-CoA  (cytosol)
   Genes: BM073_RS02605 or BM073_RS08440

14. Acetyl-CoA C-acyltransferase (octanoyl-CoA) (r), EC 2.3.1.9
   Acetyl-CoA + Octanoyl-CoA (n-C8:0CoA) ⇌ 3-Oxodecanoyl-CoA + CoA  (cytosol)
   Genes: BM073_RS08895

15. 3-hydroxyacyl-CoA dehydrogenase (3-oxodecanoyl-CoA), EC 1.1.1.35
   3-Oxodecanoyl-CoA + H+ + NADH ⇌ (S)-3-Hydroxydecanoyl-CoA + NAD+  (cytosol)
   Genes: BM073_RS08905 or BM073_RS10665 or BM073_RS10795

16. 3-hydroxyacyl-CoA dehydratase (3-hydroxydecanoyl-CoA), EC 4.2.1.74
   (S)-3-Hydroxydecanoyl-CoA ⇌ Trans-Dec-2-enoyl-CoA + H2O  (cytosol)
   Genes: BM073_RS02095

17. Acyl-CoA dehydrogenase (decanoyl-CoA), EC 1.3.99.3
   Decanoyl-CoA (n-C10:0CoA) + FAD ⇌ Trans-Dec-2-enoyl-CoA + FADH2  (cytosol)
   Genes: BM073_RS02605 or BM073_RS08440

18. Acetyl-CoA C-acyltransferase (tetradecanoyl-CoA) (r), EC 2.3.1.9
   Acetyl-CoA + Tetradecanoyl-CoA (n-C14:0CoA) ⇌ 3-Oxohexadecanoyl-CoA + CoA  (cytosol)
   Genes: BM073_RS08895

19. 3-hydroxyacyl-CoA dehydrogenase (3-oxohexadecanoyl-CoA), EC 1.1.1.35
   3-Oxohexadecanoyl-CoA + H+ + NADH ⇌ (S)-3-Hydroxyhexadecanoyl-CoA + NAD+  (cytosol)
   Genes: BM073_RS08905 or BM073_RS10665 or BM073_RS10795

20. 3-hydroxyacyl-CoA dehydratase (3-hydroxyhexadecanoyl-CoA), EC 4.2.1.74
   (S)-3-Hydroxyhexadecanoyl-CoA ⇌ H2O + Trans-Hexadec-2-enoyl-CoA  (cytosol)
   Genes: BM073_RS02095

21. Acyl-CoA dehydrogenase (hexadecanoyl-CoA), EC 1.3.99.3
   FAD + Palmitoyl-CoA (n-C16:0CoA) ⇌ FADH2 + Trans-Hexadec-2-enoyl-CoA  (cytosol)
   Genes: BM073_RS02605 or BM073_RS08440

22. 3-cis-2-trans-enoyl-CoA isomerase, EC 5.3.3.8
   Hexadecenoyl-CoA (n-C16:1CoA) ⇌ Trans-Hexadec-2-enoyl-CoA  (cytosol)
   Genes: BM073_RS02095

23. Acetyl-CoA acyltransferase (hexadecanoyl-CoA), (r)
   3-Oxooctadecanoyl-CoA + CoA ⇌ Acetyl-CoA + Palmitoyl-CoA (n-C16:0CoA)  (cytosol)

24. Acetyl-CoA carboxylase, EC 6.4.1.2
   Acetyl-CoA + ATP + Bicarbonate → ADP + H+ + Malonyl-CoA + Phosphate  (cytosol)

25. Malonyl-CoA-ACP transacylase, EC 2.3.1.86
   Acyl carrier protein + Malonyl-CoA ⇌ CoA + Malonyl-[acyl-carrier protein]  (cytosol)

26. Beta-ketoacyl-ACP synthase, EC 2.3.1.86
   Acetyl-ACP + H+ + Malonyl-[acyl-carrier protein] → Acyl carrier protein + Acetoacetyl-ACP + CO2  (cytosol)
   Genes: fabF or BM073_RS15470

27. Acetyl-CoA ACP transacylase, EC 2.3.1.86
   Acyl carrier protein + Acetyl-CoA ⇌ Acetyl-ACP + CoA  (cytosol)
   Genes: fabF or BM073_RS15470 or BM073_RS15705 or (BM073_RS02335 and BM073_RS15705)

28. Beta-ketoacyl-ACP synthase (2), EC 2.3.1.180
   Acetyl-CoA + H+ + Malonyl-[acyl-carrier protein] → Acetoacetyl-ACP + CO2 + CoA  (cytosol)
   Genes: fabF or BM073_RS15470 or BM073_RS15705

29. 3-hydroxy-myristoyl-ACP synthesis
   Dodecanoyl-ACP (n-C12:0ACP) + 2 H+ + Malonyl-[acyl-carrier protein] + NADPH → (R)-3-Hydroxytetradecanoyl-[acyl-carrier protein] + Acyl carrier protein + CO2 + NADP+  (cytosol)
   Genes: fabF and fabG

30. Malonyl-ACP decarboxylase, EC 4.1.1.87
   H+ + Malonyl-[acyl-carrier protein] → Acetyl-ACP + CO2  (cytosol)
   Genes: fabF or BM073_RS15470

31. Acyl-CoA dehydrogenase (dodecanoyl-CoA), EC 1.3.99.3
   Dodecanoyl-CoA (n-C12:0CoA) + FAD → Trans-Dodec-2-enoyl-CoA + FADH2  (cytosol)
   Genes: BM073_RS02605 or BM073_RS08440

32. 3-hydroxyacyl-CoA dehydratase (3-hydroxydodecanoyl-CoA), EC 4.2.1.74
   (S)-3-Hydroxydodecanoyl-CoA ⇌ Trans-Dodec-2-enoyl-CoA + H2O  (cytosol)
   Genes: BM073_RS02095

33. Acyl-CoA dehydrogenase (tetradecanoyl-CoA), EC 1.3.99.3
   FAD + Tetradecanoyl-CoA (n-C14:0CoA) ⇌ FADH2 + Trans-Tetradec-2-enoyl-CoA  (cytosol)
   Genes: BM073_RS02605 or BM073_RS08440

34. 3-cis-2-trans-enoyl-CoA isomerase, EC 5.3.3.8
   Tetradecenoyl-CoA (n-C14:1CoA) ⇌ Trans-Tetradec-2-enoyl-CoA  (cytosol)
   Genes: BM073_RS02095

35. 3-hydroxyacyl-CoA dehydratase (3-hydroxytetradecanoyl-CoA), EC 4.2.1.74
   (S)-3-Hydroxytetradecanoyl-CoA ⇌ H2O + Trans-Tetradec-2-enoyl-CoA  (cytosol)
   Genes: BM073_RS02095

36. Acyl-CoA dehydrogenase (octadecanoyl-CoA)
   FAD + Stearoyl-CoA (n-C18:0CoA) ⇌ FADH2 + Trans-Octadec-2-enoyl-CoA  (cytosol)
   Genes: BM073_RS02605 or BM073_RS08440

37. 3-cis-2-trans-enoyl-CoA isomerase, EC 5.3.3.8
   Octadecenoyl-CoA (n-C18:1CoA) ⇌ Trans-Octadec-2-enoyl-CoA  (cytosol)
   Genes: BM073_RS02095

38. 3-hydroxyacyl-CoA dehydratase (3-hydroxyoctadecanoyl-CoA), EC 4.2.1.134
   (S)-3-Hydroxyoctadecanoyl-CoA ⇌ H2O + Trans-Octadec-2-enoyl-CoA  (cytosol)
   Genes: BM073_RS02095

39. 3-hydroxyacyl-CoA dehydrogenase (3-oxododecanoyl-CoA), EC 1.1.1.35
   3-Oxododecanoyl-CoA + H+ + NADH ⇌ (S)-3-Hydroxydodecanoyl-CoA + NAD+  (cytosol)
   Genes: BM073_RS08905 or BM073_RS10665 or BM073_RS10795

40. 3-hydroxyacyl-CoA dehydrogenase (3-oxotetradecanoyl-CoA), EC 1.1.1.35
   3-Oxotetradecanoyl-CoA + H+ + NADH ⇌ (S)-3-Hydroxytetradecanoyl-CoA + NAD+  (cytosol)
   Genes: BM073_RS08905 or BM073_RS10665 or BM073_RS10795

41. 3-hydroxyacyl-CoA dehydrogenase (3-oxooctadecanoyl-CoA), peroxisomal, EC 1.1.1.35
   3-Oxooctadecanoyl-CoA + H+ + NADH ⇌ (S)-3-Hydroxyoctadecanoyl-CoA + NAD+  (cytosol)
   Genes: BM073_RS10665 or BM073_RS10795

Genes: BM073_RS03045, BM073_RS08895, BM073_RS02605, BM073_RS08440, fabF, BM073_RS15470, BM073_RS15705, BM073_RS02335, BM073_RS02095, BM073_RS10665, BM073_RS10795, BM073_RS08905, fabG